# One carbon pool by folate - Thermococcus profundus
KEGG pathway tprf00670
Organism: Thermococcus profundus (Prokaryotes > Archaea > Methanobacteriota > Thermococcus)
The steps and any description are KEGG's general ones. This genome's genes are matched to them by orthology.
Class: Metabolism > Metabolism of cofactors and vitamins

[Reactions]
Tetrahydrofolate <=> 5,10-Methylenetetrahydrofolate. 5,10-Methylenetetrahydrofolate + Glycine + H2O <=> Tetrahydrofolate + L-Serine (R00945, EC 2.1.2.1). Catalysed by glycine hydroxymethyltransferase: A3L09_07345.
Tetrahydrofolate <=> 5,10-Methylenetetrahydrofolate. [Protein]-S8-aminomethyldihydrolipoyllysine + Tetrahydrofolate <=> Dihydrolipoylprotein + 5,10-Methylenetetrahydrofolate + Ammonia (R04125, EC 2.1.2.10). Catalysed by glycine cleavage system T protein (aminomethyltransferase): A3L09_10325.
5,10-Methylenetetrahydrofolate <=> Tetrahydrofolate. 5,10-Methylenetetrahydrofolate + dUMP + NADPH + H+ <=> Tetrahydrofolate + dTMP + NADP+ (R06613, EC 2.1.1.148). Catalysed by thymidylate synthase (FAD): A3L09_07905.
5,10-Methenyltetrahydrofolate => Folinic acid. Folinic acid <=> 5,10-Methenyltetrahydrofolate + H2O (R02300, EC 2.1.2.10). Catalysed by glycine cleavage system T protein (aminomethyltransferase): A3L09_10325.
